# Inositol phosphate metabolism - Aliarcobacter skirrowii
KEGG pathway ask00562
Organism: Aliarcobacter skirrowii (Prokaryotes > Bacteria > Campylobacterota > Aliarcobacter)
Genes are placed on KEGG's reference pathway by orthology. The organism may not use every step.
Class: Metabolism > Carbohydrate metabolism

Reactions:
1D-myo-Inositol 3-phosphate => myo-Inositol. 1D-myo-Inositol 3-phosphate + H2O <=> myo-Inositol + Orthophosphate (R01187, EC 3.1.3.25). Catalysed by myo-inositol-1(or 4)-monophosphatase: EI285_02005, EI285_06795.
Inositol 1-phosphate => myo-Inositol. Inositol 1-phosphate + H2O <=> myo-Inositol + Orthophosphate (R01185, EC 3.1.3.25). Catalysed by myo-inositol-1(or 4)-monophosphatase: EI285_02005, EI285_06795.
Glycerone phosphate => D-Glyceraldehyde 3-phosphate. D-Glyceraldehyde 3-phosphate <=> Glycerone phosphate (R01015, EC 5.3.1.1). Catalysed by triosephosphate isomerase (TIM): EI285_08785.
myo-Inositol 4-phosphate => myo-Inositol. myo-Inositol 4-phosphate + H2O <=> myo-Inositol + Orthophosphate (R01186, EC 3.1.3.25). Catalysed by myo-inositol-1(or 4)-monophosphatase: EI285_02005, EI285_06795.
